# Vitamin B6 metabolism - Methylomonas rapida
KEGG pathway mrp00750
Organism: Methylomonas rapida (Prokaryotes > Bacteria > other Gammaproteobacteria > Methylomonas)
The steps and any description are KEGG's general ones. This genome's genes are matched to them by orthology.
Only part of this genome's gene assignments is listed here.
Class: Metabolism > Metabolism of cofactors and vitamins

[Pyridoxal phosphate biosynthesis, erythrose-4P => pyridoxal-P (module M00124, partly present)]
1. D-Erythrose 4-phosphate <=> 4-Phospho-D-erythronate. Reaction R01825.
2. 4-Phospho-D-erythronate <=> 2-Oxo-3-hydroxy-4-phosphobutanoate. Reaction R04210.
3. 2-Oxo-3-hydroxy-4-phosphobutanoate <=> O-Phospho-4-hydroxy-L-threonine. O-Phospho-4-hydroxy-L-threonine + 2-Oxoglutarate <=> 2-Oxo-3-hydroxy-4-phosphobutanoate + L-Glutamate (R05085, EC 2.6.1.52). Catalysed by phosphoserine aminotransferase: serC (NM686_009915).
4. O-Phospho-4-hydroxy-L-threonine => 2-Amino-3-oxo-4-phosphonooxybutyrate. O-Phospho-4-hydroxy-L-threonine + NAD+ <=> 2-Amino-3-oxo-4-phosphonooxybutyrate + NADH + H+ (R05681, EC 1.1.1.262). Catalysed by 4-hydroxythreonine-4-phosphate dehydrogenase: pdxA (NM686_018820).
5. 2-Amino-3-oxo-4-phosphonooxybutyrate => 3-Amino-2-oxopropyl phosphate. 2-Amino-3-oxo-4-phosphonooxybutyrate <=> 3-Amino-2-oxopropyl phosphate + CO2 (R07406, EC 1.1.1.262). Catalysed by 4-hydroxythreonine-4-phosphate dehydrogenase: pdxA.
6. 3-Amino-2-oxopropyl phosphate => Pyridoxine phosphate. 3-Amino-2-oxopropyl phosphate + 1-Deoxy-D-xylulose 5-phosphate <=> Pyridoxine phosphate + Orthophosphate + 2 H2O (R05838, EC 2.6.99.2). Catalysed by pyridoxine 5-phosphate synthase: pdxJ (NM686_003175).
7. Pyridoxine phosphate => Pyridoxal phosphate. Reaction R00278.

[Further reactions]
  O-Phospho-4-hydroxy-L-threonine => 4-Hydroxy-L-threonine. O-Phospho-4-hydroxy-L-threonine + H2O <=> 4-Hydroxy-L-threonine + Orthophosphate (R05086, EC 4.2.3.1). Catalysed by threonine synthase: thrC (NM686_011125).
